D-gluconate degradation in Nannizzia gypsea CBS 118893

Class: Carbohydrate acid metabolism. Proteins placed by automatic annotation (unreviewed entries).

Member: gluconokinase (EC 2.7.1.12). Genes: MGYG_06727 (E4V114)
  D-gluconate + ATP = 6-phospho-D-gluconate + ADP + H(+) [RHEA:19433]
